Organism: Echinococcus multilocularis. Proteins placed by automatic annotation (unreviewed entries).

Member: aldose 1-epimerase (EC 5.1.3.3). Genes: EmuJ_000854000 (A0A068YFD3)
  alpha-D-glucose = beta-D-glucose [RHEA:10264]
  alpha-D-galactose = beta-D-galactose [RHEA:28675]
Member: hexokinase (EC 2.7.1.1); glucokinase (EC 2.7.1.2). Genes: EmuJ_000571500 (A0A068Y0U4), EmuJ_000571200 (A0A068Y7Z3), EmuJ_000990400 (A0A068YBM6), EmuJ_000991700 (A0A068YCB2)
  D-glucose + ATP = D-glucose 6-phosphate + ADP + H(+) [RHEA:17825]
  a D-hexose + ATP = a D-hexose 6-phosphate + ADP + H(+) [RHEA:22740]
  D-fructose + ATP = D-fructose 6-phosphate + ADP + H(+) [RHEA:16125]

Pathway: hexose metabolism (carbohydrate metabolism) in Echinococcus multilocularis.
